A KEGG organism pathway
Organism: Fusobacterium periodonticum (Prokaryotes > Bacteria > Fusobacteriota > Fusobacterium)
Derived from the reference map by orthology, which does not show that the pathway is active here.

## Reactions
* L-Aspartate => L-Asparagine. ATP + L-Aspartate + Ammonia <=> AMP + Diphosphate + L-Asparagine (R00483, EC 6.3.1.1). Catalysed by aspartate--ammonia ligase: C4N17_03630.
* L-Asparagine => L-Aspartate. L-Asparagine + H2O <=> L-Aspartate + Ammonia (R00485, EC 3.5.1.1). Catalysed by L-asparaginase: C4N17_04185.
* 3-Cyano-L-alanine => gamma-Glutamyl-beta-cyanoalanine. 3-Cyano-L-alanine + L-Glutamate <=> gamma-Glutamyl-beta-cyanoalanine + H2O (R03970, EC 2.3.2.2). Catalysed by gamma-glutamyltranspeptidase / glutathione hydrolase: ggt (C4N17_05525).
* 3-Aminopropiononitrile => gamma-Glutamyl-beta-aminopropiononitrile. 3-Aminopropiononitrile + L-Glutamate <=> gamma-Glutamyl-beta-aminopropiononitrile + H2O (R03971, EC 2.3.2.2). Catalysed by gamma-glutamyltranspeptidase / glutathione hydrolase: ggt.

Name of this pathway: Cyanoamino acid metabolism - Fusobacterium periodonticum
KEGG pathway fpei00460
Class: Metabolism > Metabolism of other amino acids
